EMBL GEMs Brachybacterium nesterenkovii CIP104813, a genome-scale metabolic model of Brachybacterium nesterenkovii CIP104813: subsystems with one or two reactions
The model file names no subsystems; reactions are grouped by the subsystem or pathway that their identifiers have in BiGG, VMH, KEGG or MetaCyc, so a group may be only a fragment of its pathway.

- (R)-Propane-1,2-diol → H2O + Propanal in the cytosol. R Propane 1 2 diol dehydratase, no gene assigned.
Subsystem: 1 2 Propanediol Catabolism

- H+ [periplasm] + 3 Hydroxyphenylacetic acid [periplasm] → H+ [cytosol] + 3 Hydroxyphenylacetic acid [cytosol]. HPA permease, encoded by WP_087104428.1.
- H+ + NADH + O2 + 3 Hydroxyphenylacetic acid → H2O + NAD+ + 3-4-Dihydroxyphenylacetate in the cytosol. HPA monooxygenase (EC 1.14.14.9), encoded by WP_087103453.1 and WP_087103457.1.
Subsystem: Aromatic Acid Breakdown

- Succinyl-CoA + 3-Oxoadipate → 3-Oxoadipyl-CoA + Succinate in the cytosol. 3-oxoadipate CoA-transferase (EC 2.8.3.6), no gene assigned.
Subsystem: Aromatic Compounds Degradation, B Ketoadipate pathway

- CoA + 3-Oxoadipyl-CoA → Acetyl-CoA + Succinyl-CoA in the cytosol. 3-oxoadipyl-CoA thiolase (EC 2.3.1.174), encoded by WP_087105069.1.
Subsystem: Benzoate degradation

- N-Acetyl-D-glucosamine 6-phosphate ⇌ N-Acetyl-D-glucosamine 1-phosphate in the cytosol. Phosphoacetylglucosamine mutase (EC 5.4.2.3), encoded by WP_087103095.1.
Subsystem: Aminosugars metabolism

- (S)-2-Acetolactate + H+ → CO2 + R Acetoin in the cytosol. Acetolactate decarboxylase (EC 4.1.1.5), no gene assigned.
Subsystem: Carbohydrate Metabolism

- Crotonoyl-CoA + H+ + NADH → Butanoyl-CoA + NAD+ in the cytosol. Acyl-CoA dehydrogenase (butanoyl-CoA) (EC 1.3.99.2), encoded by WP_087103793.1.
- ATP + CoA + Tetradecanoate (n-C14:0) → AMP + Diphosphate + Tetradecanoyl-CoA (n-C14:0CoA) in the cytosol. Fatty acid  CoA ligase  tetradecanoate, encoded by WP_087104447.1.
Subsystem: Fatty Acid Degradation

- ATP + CoA + Propionate (n-C3:0) → AMP + Propanoyl-CoA + Diphosphate in the cytosol. Acetyl-CoA synthase (propionate) (EC 6.2.1.17), encoded by WP_087104093.1.
Subsystem: Propanoate metabolism

- Acetyl phosphate + H2O → Acetate + H+ + Phosphate in the cytosol. Acylphosphatase (2) (EC 3.6.1.7), encoded by WP_087103777.1.
Subsystem: Pyruvate Met

- ATP + Deoxycytidine → ADP + DCMP + H+ in the cytosol. Deoxycytidine kinase (EC 2.7.1.145, 2.7.1.213, 2.7.1.74), encoded by WP_087103007.1.
- ATP + Deoxyinosine → ADP + DIMP in the cytosol. Deoxyinosine kinase, encoded by WP_087102988.1.
Subsystem: Nucleotides and nucleic acids

- AMP + Inorganic triphosphate ⇌ ADP + Diphosphate in the cytosol. Adenylate kinase (Inorganic triphosphate) (EC 2.7.4.3), encoded by WP_087105256.1.
- ATP + Ammonium + UTP → ADP + CTP + 2 H+ + Phosphate in the cytosol. CTP synthase  NH3 (EC 6.3.4.2), encoded by WP_087105205.1.
Subsystem: Nucleotide Metabolism

- DAMP + DATP ⇌ 2 DADP in the cytosol. Adenylate kinase (d form), encoded by WP_087105256.1.
Subsystem: Nucleotides

- 5-amino-1-(5-phospho-D-ribosyl)imidazole + CO2 ⇌ 5-amino-1-(5-phospho-D-ribosyl)imidazole-4-carboxylate + H+ in the cytosol. Phosphoribosylaminoimidazole carboxylase (EC 4.1.1.21), encoded by (WP_087103440.1 and WP_087103505.1) or (WP_087103487.1 and WP_087103505.1).
Subsystem: IMP Biosynthesis

- 2-Demethylmenaquinone 8 + S-Adenosyl-L-methionine + H+ → S-Adenosyl-L-homocysteine + Menaquinol 8 in the cytosol. S-adenosylmethione:2-demthylmenaquinone methyltransferase (menaquinone 8), encoded by WP_087105125.1.
Subsystem: Ubiquinone Biosynthesis

- Betaine aldehyde + H2O + NAD+ → Glycine betaine + 2 H+ + NADH in the cytosol. Betaine-aldehyde dehydrogenase (EC 1.2.1.8), encoded by WP_087102119.1.
- Glycine + H+ + Lipoylprotein → CO2 + S Aminomethyldihydrolipoylprotein in the cytosol. Glycine-cleavage complex (EC 1.4.4.2), encoded by WP_087104041.1.
Subsystem: Glycine, serine and threonine metabolism

- CoA + 4 H+ + O-Succinylbenzoyl-CoA ⇌ Succinyl-CoA + Benzoyl-CoA in the cytosol. Benzoylsuccinyl-CoA thiolase, no gene assigned.
- 4 H+ + Succinyl-CoA + Benzoate ⇌ Succinate + Benzoyl-CoA in the cytosol. Succinyl:benzoate CoA transferase, no gene assigned.
Subsystem: Aromatic Compound degradation

- NAD+ + R R 2 3 Butanediol ⇌ H+ + NADH + R Acetoin in the cytosol. R R  butanediol dehydrogenase (EC 1.1.1.4), encoded by WP_087104612.1.
- CO2 + H2O ⇌ H+ + Bicarbonate in the cytosol. HCO3 equilibration reaction (EC 4.2.1.1), encoded by WP_087103511.1 (can also be spontaneous).
Subsystem: Butanoate metabolism

- 2 H2O + Cellulose (n=6 repeating units) → 3 Cellobiose in the cytosol. Celluase, no gene assigned.
Subsystem: Cellulose Metabolism

- Choline + NAD+ → Betaine aldehyde + H+ + NADH in the cytosol. Choline dehydrogenase (EC 1.1.1.1), encoded by WP_087102121.1.
Subsystem: Other Amino Acid Metabolism

- CTP + H+ + H2O → Ammonium + UTP in the cytosol. DCTP deaminase (EC 3.5.4.13), encoded by WP_087102194.1.
- DUMP + H+ + 5,10-Methylenetetrahydrofolate + NADPH → DTMP + NADP+ + 5,6,7,8-Tetrahydrofolate in the cytosol. Thymidylate synthase (FAD dependent) (EC 2.1.1.148), encoded by WP_087103676.1.
Subsystem: Pyrimidine metabolism

- Dihydroneopterin → Glycolaldehyde + 2 Amino 4 hydroxy 6 hydroxymethyl 7 8 dihydropteridine in the cytosol. Dihydroneopterin aldolase, encoded by WP_087104125.1.
- Chorismate + Ammonium → 4-amino-4-deoxychorismate + H2O in the cytosol. PABB (EC 2.6.1.85), no gene assigned.
Subsystem: Folate biosynthesis

- (S)-Dihydroorotate + Menaquinone 6 ⇌ Orotate + Menaquinol 6 in the cytosol. DHORD3 (EC 1.3.3.1), encoded by WP_087102016.1.
Subsystem: UTP/CTP de novo Synthesis

- 5,6,7,8-Tetrahydrofolate + S Aminomethyldihydrolipoylprotein → 5,10-Methylenetetrahydrofolate + Ammonium + Dihydrolipolprotein in the cytosol. Glycine cleavage complex (EC 2.1.2.10), encoded by WP_087102975.1 or WP_087104037.1 or (WP_087104037.1 and WP_087104039.1).
Subsystem: One carbon pool by folate

- 3 H2O + Beta-1,3/1,4-glucan (Barley, n=4, Glc beta1->3,4 Glc) → 4 D-Glucose in the cytosol. Glucan hydrolysis by beta-1,4- and beta-1,3 glucosidase, encoded by WP_087101601.1 or WP_087101695.1.
- 5 H2O + Beta-1,3/1,4-glucan (Barley, n=6, Glc beta1->3,4 Glc) → 6 D-Glucose in the cytosol. Glucan hydrolysis by beta-1,4- and beta-1,3 glucosidase, encoded by WP_087101601.1 or WP_087101695.1.
Subsystem: Glucan Metabolism

- Glycolate + O2 → Glyoxylate + Hydrogen peroxide in the cytosol. Glycolate oxidase (EC 1.1.3.15), no gene assigned.
- Glyoxylate + H2O + NAD+ → 2 H+ + NADH + Oxalate in the cytosol. Glyoxylate oxidase, encoded by WP_087102050.1.
Subsystem: Glyoxylate and dicarboxylate metabolism

- L-2-Amino-3-oxobutanoate + CoA → Acetyl-CoA + Glycine in the cytosol. Glycine C acetyltransferase  irreversible (EC 2.3.1.37), encoded by WP_087103588.1.
- L-Homoserine + NAD+ ⇌ L-Aspartate 4-semialdehyde + H+ + NADH in the cytosol. HSDx (EC 1.1.1.3), encoded by WP_087104772.1.
Subsystem: Glycine, serine, alanine, and threonine metabolism

- ATP + (R)-Glycerate → 3-Phospho-D-glycerate + ADP + H+ in the cytosol. Glycerate kinase (EC 2.7.1.31), encoded by WP_087104952.1.
- Glyoxylate + H+ + NADH → Glycolate + NAD+ in the cytosol. Glycolate dehydrogenase (NAD) (EC 1.1.1.79), encoded by WP_087101868.1.
Subsystem: Glyoxylate Metabolism

- CO2 + 5,10-Methylenetetrahydrofolate + NADH + Ammonium → Glycine + NAD+ + 5,6,7,8-Tetrahydrofolate in the cytosol. GLYCL 2 (EC 2.1.2.10), encoded by WP_087104037.1.
- CO2 + H2O ⇌ Carbonic acid in the cytosol. Carboxylic acid dissociation, encoded by WP_087103511.1.
Subsystem: Nitrogen metabolism

- (R)-S-Lactoylglutathione ⇌ Reduced glutathione + Methylglyoxal in the cytosol. Glyoxalase I; Ni-dependent (EC 4.4.1.5), no gene assigned.
Subsystem: Calvin cycle/Pentose phosphate pathway

- 2 Reduced glutathione + Hydrogen peroxide → Oxidized glutathione + 2 H2O in the cytosol. Glutathione peridoxase (EC 1.11.1.9), encoded by WP_087103040.1.
- Reduced glutathione + H2O → Cys-Gly + L-Glutamate in the cytosol. Glutathione hydralase (periplasmic) (EC 3.4.19, 3.4.19.13), no gene assigned.
Subsystem: Glutathione metabolism

- Potassium [cytosol] + H+ [extracellular space] → H+ [cytosol] + Potassium [extracellular space]. Potassium transport out via proton antiport, encoded by WP_087101466.1 or WP_087101473.1 or WP_087101521.1.
Subsystem: Channel-type facilitator

- D-Lactate + Menaquinone 6 → Pyruvate + Menaquinol 6 in the cytosol. LDH D1, encoded by WP_087103243.1.
Subsystem: Respiratory chain

- H2O + Laminaribiose → 2 D-Glucose in the cytosol. Laminaribiase, encoded by WP_087101601.1 or WP_087101695.1.
Subsystem: Laminarine Metabolism

- D-Glucose 6-phosphate → 1D-myo-Inositol 1-phosphate in the cytosol. Myo Inositol 1 phosphate synthase (EC 5.5.1.4), no gene assigned.
Subsystem: Inositol phosphate metabolism

- Maltoheptaose → Maltooligosyltrehalose in the cytosol. MOTS, encoded by WP_087102651.1.
- H2O + Maltooligosyltrehalose → Maltopentaose + Trehalose in the cytosol. MOTH, encoded by WP_087102649.1.
Subsystem: Sugar Metabolism

- FADH2 + 2 NAD+ + Ferredoxin (reduced form 4:2) ⇌ FAD + 2 NADH + Ferredoxin (oxidized form 4:2) in the cytosol. NAD:FAD oxidoreductase, no gene assigned.
Subsystem: Energy Metabolism

- H+ + NADH + Menaquinone 7 → NAD+ + Menaquinol 7 in the cytosol. NADH dehydrogenase  Menaquinone 7  no proton, encoded by WP_087105121.1.
- 2 H+ [cytosol] + Nitrate [cytosol] + Menaquinol 7 [cytosol] → H2O [cytosol] + Nitrite [cytosol] + 2 H+ [extracellular space] + Menaquinone 7 [cytosol]. Nitrate reductase, no gene assigned.
Subsystem: Membrane bioenergetics

- H+ + Nicotinate + 5-Phospho-alpha-D-ribose 1-diphosphate → Nicotinate D-ribonucleotide + Diphosphate in the cytosol. NAPRTase (EC 2.4.2.11), encoded by WP_087102266.1.
Subsystem: Nicotinate and nicotinamide metabolism

- H+ + Ammonia ⇌ Ammonium in the cytosol. Ammomnium proton dissociation, spontaneous (no gene).
Subsystem: Other

- H2O + NMN → Phosphate + N Ribosylnicotinamide C11H15N2O5 in the cytosol. Nicotinamide ribonucleotide phosphohydrolase (EC 3.1.3.5), no gene assigned.
- Phosphate + N Ribosylnicotinamide C11H15N2O5 ⇌ H+ + Nicotinamide + Alpha-D-Ribose 1-phosphate in the cytosol. Purine nucleoside phosphorylase (EC 2.4.2.1), encoded by WP_087104059.1.
Subsystem: NAD Metabolism

- ATP + H2O → ADP + H+ + Phosphate in the cytosol. Nucleoside-triphosphatase (ATP) (EC 3.6.4.9), encoded by WP_087102438.1 or WP_087103998.1 or WP_087104586.1 or WP_087104765.1.
- ATP + H2O → ADP + H+ + Phosphate in the cytosol. ATP maintenance requirement (EC 3.6.1.15, 3.6.1.3, 3.6.1.5), spontaneous (no gene).
Subsystem: Biomass and maintenance functions

- ATP [cytosol] + H2O [cytosol] + Ornithine [extracellular space] → ADP [cytosol] + H+ [cytosol] + Ornithine [cytosol] + Phosphate [cytosol]. Ornithine transport via ABC system (EC 3.6.3.21), encoded by WP_087101841.1 and WP_087104205.1 and WP_087104917.1.
Subsystem: ORN transport

- H+ + Oxalate → CO2 + Formate in the cytosol. Oxalate decarboxylase (EC 4.1.1.2), no gene assigned.
Subsystem: Photorespiration/Glyoxylate Degredation

- H+ + Pyruvate + Lipoamide → CO2 + S-Acetyldihydrolipoamide in the cytosol. Pyruvate dehydrogenase (lipoamide) (EC 1.2.4.1), encoded by WP_055085869.1 or (WP_087103835.1 and WP_087103868.1).
- CoA + S-Acetyldihydrolipoamide ⇌ Acetyl-CoA + Dihydrolipoamide in the cytosol. Pyruvate dehydrogenase (dihydrolipoamide) reversible (EC 2.3.1.12), no gene assigned.
Subsystem: Gluconeogenesis

- ATP + Diphosphate → ADP + Inorganic triphosphate in the cytosol. Polyphosphate kinase, encoded by WP_087103818.1 or WP_087104407.1.
- ATP + Phosphate → ADP + Diphosphate in the cytosol. Polyphosphate kinase, encoded by WP_087103818.1.
Subsystem: Respiration

- D-4'-Phosphopantothenate + ATP + L-Cysteine → N-((R)-4-Phosphopantothenoyl)-L-cysteine + AMP + H+ + Diphosphate in the cytosol. 4'-Phosphopantothenate:L-cysteine ligase (EC 6.3.2.5), encoded by WP_087104822.1.
Subsystem: CoA Biosynthesis

- O2 + Pyridoxine → Hydrogen peroxide + Pyridoxal in the cytosol. Pyridoxine oxidase (EC 1.4.3.5), encoded by WP_087105062.1.
Subsystem: Vitamin B6 metabolism

- 2 Hydrogen peroxide + Pyridoxamine → 2 H2O + Ammonium + 0.5 O2 + Pyridoxal in the cytosol. Pyridoxal oxidase (EC 1.4.3.5), encoded by WP_087105062.1.
Subsystem: Pyridoxine Metabolism

- H2O + Raffinose → D-Galactose + Sucrose in the cytosol. Raffinose galactohydrolase (EC 3.2.1.22), encoded by WP_087103181.1.
Subsystem: Galactose metabolism

- H2O + Raffinose → D-Fructose + Melibiose in the cytosol. Raffinose hydrolyzing enzyme (EC 3.2.1.26), encoded by WP_087105085.1.
Subsystem: Raffinose Metabolism

- H2O + Raffinose → D-Fructose + Melibiose in the periplasm. Raffinose hydrolase (EC 3.2.1.26), encoded by WP_087105085.1.
Subsystem: Alternate Carbon source

- Isochorismate + Succinic semialdehyde → 2-Succinyl-6-hydroxy-2,4-cyclohexadiene-1-carboxylate + Pyruvate in the cytosol. SHCHCS, encoded by WP_087103539.1.
- Fe2+ + Sirohydrochlorin 2 → 2 H+ + Siroheme in the cytosol. SHCHF2, encoded by WP_087104363.1.
Subsystem: Cofactor Metabolism

- D-Fructose 6-phosphate + UDPglucose → H+ + Sucrose 6-phosphate + UDP in the cytosol. Sucrose phosphate synthase (EC 2.4.1.14), no gene assigned.
Subsystem: Glycogen and sucrose metabolism

- Pyruvate + L-Serine ⇌ L-Alanine + Hydroxypyruvate in the cytosol. Serine-pyruvate aminotransferase (EC 2.6.1.51), no gene assigned.
Subsystem: Alanine, aspartate and glutamate metabolism

- DTDP-L-rhamnose + NADP+ ⇌ DTDP-4-dehydro-6-deoxy-L-mannose + H+ + NADPH in the cytosol. DTDP-4-dehydrorhamnose reductase (EC 1.1.1.133), encoded by WP_087103225.1.
Subsystem: Lipopolysaccharide biosynthesis

- Hydrogen peroxide + Reduced thioredoxin → 2 H2O + Oxidized thioredoxin in the cytosol. Hydrogen peroxide reductase (thioredoxin) (EC 1.11.1.16), encoded by WP_087102681.1 and WP_087104951.1.
Subsystem: Cofactor and Prosthetic Group Metabolism

- H2O + Thiamin → 4-Amino-5-hydroxymethyl-2-methylpyrimidine + 4-Methyl-5-(2-hydroxyethyl)-thiazole + H+ in the cytosol. Thiaminase (EC 3.5.99.2), encoded by WP_087103451.1.
Subsystem: Thiamine metabolism

- 2-Oxoglutarate + L-Tryptophan ⇌ L-Glutamate + Indolepyruvate in the cytosol. Tryptophan transaminase (EC 2.6.1.27), encoded by WP_087102255.1.
Subsystem: Tryptophan metabolism